# Vancomycin resistance - Sodalis praecaptivus
KEGG pathway sod01502
Organism: Sodalis praecaptivus (Prokaryotes > Bacteria > Enterobacteria > Sodalis)
The steps and any description are KEGG's general ones. This genome's genes are matched to them by orthology.
Class: Human Diseases > Drug resistance: antimicrobial

[Genes]
* ddpX (Sant_P0242): D-alanyl-D-alanine dipeptidase [K08641; EC 3.4.13.22]
* ddl2 (Sant_2741): D-alanine-D-alanine ligase A [K01921; EC 6.3.2.4]
* ddl (Sant_1380): D-alanine--D-alanine ligase [K01921; EC 6.3.2.4]
* alr (Sant_1806): Alanine racemase [K01775; EC 5.1.1.1]
* murF (Sant_3356): UDP-N-acetylmuramoyl-tripeptide--D-alanyl-D-alan ine ligase [K01929; EC 6.3.2.10]
* mraY (Sant_3355): Phospho-N-acetylmuramoyl-pentapeptide-transferas e [K01000; EC 2.7.8.13]
* murG (Sant_3352): N-acetylglucosaminyl transferase [K02563; EC 2.4.1.227]
